XMP biosynthesis via de novo pathway in Pseudonocardia hydrocarbonoxydans

Class: Purine metabolism. Proteins placed by automatic annotation (unreviewed entries).

Sub-pathway: XMP from IMP
Step 1 of 1: IMP dehydrogenase (EC 1.1.1.205). Genes: guaB_1 (PHY01_26800, A0A4Y3WN95)
  IMP + NAD(+) + H2O = XMP + NADH + H(+) [RHEA:11708]
